UMP biosynthesis via salvage pathway in Nostoc edaphicum CCNP1411

Class: Pyrimidine metabolism. Proteins placed by automatic annotation (unreviewed entries).

Sub-pathway: UMP from uracil
Step 1 of 1: uracil phosphoribosyltransferase (EC 2.4.2.9). Genes: upp (HUN01_22355, A0A7D7LEX9)
  UMP + diphosphate = 5-phospho-alpha-D-ribose 1-diphosphate + uracil [RHEA:13017]
